Focal adhesion - Hirundo rustica (Barn swallow)
KEGG pathway hrt04510
Organism: Hirundo rustica (Barn swallow) (Eukaryotes > Animals > Birds > Passeriformes)
Projected from a reference pathway through KEGG orthologs, so not all of it need apply to this organism.
Class: Cellular Processes > Cellular community - eukaryotes

Cell-matrix adhesions play essential roles in important biological processes including cell motility, cell proliferation, cell differentiation, regulation of gene expression and cell survival. At the cell-extracellular matrix contact points, specialized structures are formed and termed focal adhesions, where bundles of actin filaments are anchored to transmembrane receptors of the integrin family through a multi-molecular complex of junctional plaque proteins. Some of the constituents of focal adhesions participate in the structural link between membrane receptors and the actin cytoskeleton, while others are signalling molecules, including different protein kinases and phosphatases, their substrates, and various adapter proteins. Integrin signaling is dependent upon the non-receptor tyrosine kinase activities of the FAK and src proteins as well as the adaptor protein functions of FAK, src and Shc to initiate downstream signaling events. These signalling events culminate in reorganization of the actin cytoskeleton; a prerequisite for changes in cell shape and motility, and gene expression. Similar morphological alterations and modulation of gene expression are initiated by the binding of growth factors to their respective receptors, emphasizing the considerable crosstalk between adhesion- and growth factor-mediated signalling.

Interactions and regulation (reference wiring, genes placed by orthology)
- Key: -> activation, -| inhibition, => induced expression, =| repressed expression, --- binding, -+- dissociation, ..> indirect effect, -/- lost interaction, ... state change.
- VWF group (VWF, THBS1, THBS2, COMP, THBS3, THBS4, LAMC1, LAMB1, LAMA1, LAMA2, FN1, COL1A2, COL2A1, COL4A4, COL4A3, COL4A5, COL4A6, COL4A2, COL4A1, COL6A2, COL6A1, COL6A3, COL9A2, COL9A1, COL9A3, LAMA3, LAMA5, LAMA4, LAMB3, LAMB4, LAMC2, LAMC3, CHAD, RELN, SPP1, VTN, TNR, TNC, IBSP, 120758180 [LAMB2], 120764783 [TN]) -> the complex of ITGB1 group (ITGB1, ITGB3, ITGB4, ITGB5, ITGB6, ITGB8) + ITGA2B group (ITGA2B, ITGA1, ITGA2, ITGA3, ITGA4, ITGA6, ITGAV, ITGA7, ITGA8, ITGA9, ITGA11)
- FLNB --- the complex of ITGB1 group + ITGA2B group
- ZYX --- ACTN1; ACTB/ACTG1/120758534 [ACTB_G1]
- ACTN1 --- the complex of ITGB1 group + ITGA2B group
- 120748267 [VASP] --- the complex of ITGB1 group + ITGA2B group; ACTB/ACTG1/120758534 [ACTB_G1]
- EMP2 --- ITGB1 group
- ITGB1 group --- CAV1/CAV2/CAV3; PRKCA/PRKCB
- ITGB1 group -> SRC; PTK2
- CAV1/CAV2/CAV3 -> FYN/FGR
- FYN/FGR -> SHC1 group (SHC1, SHC2, SHC3, SHC4) (phosphorylation)
- SHC1 group -> GRB2
- GRB2 -> SOS1/SOS2/120748297 [SOS]
- SOS1/SOS2/120748297 [SOS] -> HRAS
- HRAS -> PIK3CA group (PIK3CA, PIK3CB, PIK3CD, PIK3R3, PIK3R2, PIK3R1); RAF1
- PIK3CA group is linked to ILK, PDPK1, AKT3/AKT1/120748068 [AKT] and VAV3/VAV2/120747838 [VAV] via Phosphatidylinositol-3,4,5-trisphosphate
- PDPK1 phosphorylates AKT3/AKT1/120748068 [AKT]
- AKT3/AKT1/120748068 [AKT] -| GSK3B (phosphorylation)
- GSK3B -| CTNNB1 (phosphorylation)
- CTNNB1 => CCND1/CCND2/CCND3
- ILK --- PXN
- ILK phosphorylates AKT3/AKT1/120748068 [AKT]
- PXN --- the complex of ITGB1 group + ITGA2B group; VCL; PARVB/PARVG
- PXN ..> ACTB/ACTG1/120758534 [ACTB_G1]
- PARVB/PARVG --- the complex of ITGB1 group + ITGA2B group; ILK; ACTB/ACTG1/120758534 [ACTB_G1]
- VCL --- ACTN1; TLN2/TLN1; ACTB/ACTG1/120758534 [ACTB_G1]
- TLN2/TLN1 --- the complex of ITGB1 group + ITGA2B group
- VAV3/VAV2/120747838 [VAV] -> RAC1/RAC2/RAC3
- RAC1/RAC2/RAC3 -> PAK1 group (PAK1, PAK2, PAK3, PAK4, PAK6, 120750162 [PAK3], 120761930 [PAK3], 120761941 [PAK3], 120764542 [PAK3], 120764589 [PAK3], 120765810 [PAK3], 120765811 [PAK3], 120765814 [PAK3], 120765826 [PAK3], 120765827 [PAK3], 120765828 [PAK3], 120765834 [PAK3], 120765835 [PAK3], 120765841 [PAK3])
- RAC1/RAC2/RAC3 ..> MAPK10/MAPK8/MAPK9 (phosphorylation)
- RAC1/RAC2/RAC3 -> ACTB/ACTG1/120758534 [ACTB_G1] (indirect effect)
- PAK1 group phosphorylates RAF1 and MAP2K1
- PAK1 group -| MYLK4 group (MYLK4, MYLK, MYLK3, MYLK2, 120763591 [MYLK]) (phosphorylation)
- MYLK4 group -> MYL2 group (MYL2, MYL9, MYL10, 120758110 [MYL12], 120758125 [MYL12]) (phosphorylation)
- MYL2 group -> ACTB/ACTG1/120758534 [ACTB_G1]
- RAF1 phosphorylates MAP2K1
- MAP2K1 phosphorylates MAPK1
- MAPK1 phosphorylates BCL2
- MAPK10/MAPK8/MAPK9 phosphorylates 120756728 [JUN]/120756742 [JUN]
- 120756728 [JUN]/120756742 [JUN] => CCND1/CCND2/CCND3
- PRKCA/PRKCB -> PTK2 (phosphorylation)
- PTK2 -> PIK3CA group; GRB2
- PTK2 phosphorylates SRC, RASGRF1 and BCAR1
- PTK2 -> SHC1 group; PXN (phosphorylation)
- PTK2 ..> CAPN2
- RASGRF1 -> RHOA
- RHOA -> ROCK1/ROCK2; PIP5K1A/PIP5K1C/PIP5K1B
- ROCK1/ROCK2 phosphorylates MYL2 group
- ROCK1/ROCK2 -| PPP1CA group (PPP1CA, PPP1CB, PPP1CC, PPP1R12A, PPP1R12B) (phosphorylation)
- PPP1CA group -| MYL2 group (dephosphorylation)
- PIP5K1A/PIP5K1C/PIP5K1B is linked to VCL and ACTB/ACTG1/120758534 [ACTB_G1] via 1-Phosphatidyl-D-myo-inositol 4,5-bisphosphate
- SRC phosphorylates ARHGAP5
- ARHGAP5 -| RHOA
- CAPN2 -| TLN2/TLN1
- BCAR1 -> CRKL/CRK
- CRKL/CRK -> DOCK1; RAPGEF1; PXN
- RAPGEF1 -> RAP1A/RAP1B
- RAP1A/RAP1B -> MAPK10/MAPK8/MAPK9; BRAF
- BRAF phosphorylates MAP2K1
- DOCK1 -> RAC1/RAC2/RAC3
- PTEN -| PTK2 (dephosphorylation)
- PTEN -| Phosphatidylinositol-3,4,5-trisphosphate (dephosphorylation)
- Phosphatidylinositol-3,4,5-trisphosphate -> ILK; PDPK1; AKT3/AKT1/120748068 [AKT]
- CDC42 -> PAK1 group
- CDC42 -> ACTB/ACTG1/120758534 [ACTB_G1]; RAC1/RAC2/RAC3 (indirect effect)
- EGF group (EGF, PDGFA, PDGFB, VEGFA, PGF, VEGFD, VEGFC, PDGFD, PDGFC, IGF1, HGF) -> EGFR group (EGFR, PDGFRA, IGF1R, PDGFRB, FLT1, FLT4, KDR, MET, 120762132 [FLT1])
- EGFR group -> SHC1 group; PTK2; PIK3CA group
- EMP1 --- EGFR group

Genes
- PIP5K1A (120748162): phosphatidylinositol 4-phosphate 5-kinase type-1 alpha isoform X2 [K00889; EC 2.7.1.68]
- PIP5K1C (120763506): phosphatidylinositol 4-phosphate 5-kinase type-1 gamma isoform X1 [K00889; EC 2.7.1.68]
- PIP5K1B (120765128): phosphatidylinositol 4-phosphate 5-kinase type-1 beta isoform X1 [K00889; EC 2.7.1.68]
- MYLK4 (120749980): myosin light chain kinase family member 4 isoform X1 [K00907; EC 2.7.11.18]
- MYLK (120754873): myosin light chain kinase, smooth muscle isoform X1 [K00907; EC 2.7.11.18]
- MYLK3 (120757561): myosin light chain kinase 3 isoform X1 [K00907; EC 2.7.11.18]
- MYLK2 (120760151): myosin light chain kinase 2, skeletal/cardiac muscle [K00907; EC 2.7.11.18]
- 120763591: myosin light chain kinase, smooth muscle-like isoform X1 [K00907; EC 2.7.11.18]
- PIK3CA (120756929): phosphatidylinositol 4,5-bisphosphate 3-kinase catalytic subunit alpha isoform [K00922; EC 2.7.1.153]
- PIK3CB (120757477): phosphatidylinositol 4,5-bisphosphate 3-kinase catalytic subunit beta isoform [K00922; EC 2.7.1.153]
- PIK3CD (120762378): LOW QUALITY PROTEIN: phosphatidylinositol 4,5-bisphosphate 3-kinase catalytic subunit delta isoform [K00922; EC 2.7.1.153]
- PTEN (120755649): phosphatidylinositol 3,4,5-trisphosphate 3-phosphatase and dual-specificity protein phosphatase PTEN [K01110; EC 3.1.3.16, 3.1.3.48, 3.1.3.67]
- CTNNB1 (120754915): catenin beta 1 [K02105]
- BCL2 (120757785): apoptosis regulator Bcl-2 isoform X1 [K02161]
- PIK3R3 (120756367): phosphatidylinositol 3-kinase regulatory subunit gamma isoform X1 [K02649]
- PIK3R2 (120763569): phosphatidylinositol 3-kinase regulatory subunit beta [K02649]
- PIK3R1 (120765192): phosphatidylinositol 3-kinase regulatory subunit alpha isoform X1 [K02649]
- PRKCA (120760797): protein kinase C alpha type isoform X1 [K02677; EC 2.7.11.13]
- HRAS (120753590): GTPase HRas [K02833]
- GSK3B (120765763): glycogen synthase kinase-3 beta isoform X1 [K03083; EC 2.7.11.26]
- 120748297: son of sevenless homolog 2-like [K03099]
- SOS1 (120750235): son of sevenless homolog 1 isoform X1 [K03099]
- SOS2 (120754130): LOW QUALITY PROTEIN: son of sevenless homolog 2 [K03099]
- CAPN2 (120750694): calpain-2 [K03853; EC 3.4.22.53]
- VWF (120752433): von Willebrand factor [K03900]
- RASGRF1 (120758945): Ras-specific guanine nucleotide-releasing factor 1 [K04349]
- RAP1A (120762694): ras-related protein Rap-1A [K04353]
- EGF (120753452): pro-epidermal growth factor isoform X1 [K04357]
- PDGFA (120759459): platelet-derived growth factor subunit A isoform X1 [K04359]
- EGFR (120750050): epidermal growth factor receptor isoform X1 [K04361; EC 2.7.10.1]
- PDGFRA (120753384): platelet-derived growth factor receptor alpha [K04363; EC 2.7.10.1]
- GRB2 (120760930): growth factor receptor-bound protein 2 [K04364]
- BRAF (120751656): serine/threonine-protein kinase B-raf isoform X1 [K04365; EC 2.7.11.1]
- RAF1 (120758250): RAF proto-oncogene serine/threonine-protein kinase isoform X1 [K04366; EC 2.7.11.1]
- MAP2K1 (120758598): dual specificity mitogen-activated protein kinase kinase 1 [K04368; EC 2.7.12.2]
- MAPK1 (120760754): mitogen-activated protein kinase 1 [K04371; EC 2.7.11.24]
- RAC1 (120759467): ras-related C3 botulinum toxin substrate 1 [K04392]
- CDC42 (120762393): cell division control protein 42 homolog isoform X1 [K04393]
- PAK1 (120748427): serine/threonine-protein kinase PAK 1 [K04409; EC 2.7.11.1]
- PAK2 (120757077): serine/threonine-protein kinase PAK 2 [K04410; EC 2.7.11.1]
- CRKL (120760550): crk-like protein isoform X1 [K04438]
- CRK (120761251): adapter molecule crk isoform X1 [K04438]
- MAPK10 (120752924): mitogen-activated protein kinase 10 isoform X1 [K04440; EC 2.7.11.24]
- MAPK8 (120755638): mitogen-activated protein kinase 8 isoform X1 [K04440; EC 2.7.11.24]
- MAPK9 (120759043): mitogen-activated protein kinase 9 isoform X1 [K04440; EC 2.7.11.24]
- 120756728: transcription factor Jun [K04448]
- 120756742: transcription factor Jun [K04448]
- 120748068: RAC-beta serine/threonine-protein kinase [K04456; EC 2.7.11.1]
- AKT3 (120749824): RAC-gamma serine/threonine-protein kinase [K04456; EC 2.7.11.1]
- AKT1 (120754015): RAC-alpha serine/threonine-protein kinase isoform X1 [K04456; EC 2.7.11.1]
- CCND1 (120754042): G1/S-specific cyclin-D1 isoform X1 [K04503]
- RHOA (120758077): transforming protein RhoA [K04513]
- ROCK1 (120750173): rho-associated protein kinase 1 isoform X1 [K04514; EC 2.7.11.39]
- THBS2 (120750745): thrombospondin-2 [K04659]
- COMP (120763296): cartilage oligomeric matrix protein [K04659]
- THBS3 (120764283): thrombospondin-3 [K04659]
- THBS4 (120765191): thrombospondin-4 [K04659]
- XIAP (120761969): E3 ubiquitin-protein ligase XIAP [K04725; EC 2.3.2.27]
- IGF1R (120758822): insulin-like growth factor 1 receptor isoform X1 [K05087; EC 2.7.10.1]
- PDGFRB (120759145): platelet-derived growth factor receptor beta [K05089; EC 2.7.10.1]
- 120762132: vascular endothelial growth factor receptor kdr-like isoform X1 [K05096; EC 2.7.10.1]
- FLT1 (120765864): vascular endothelial growth factor receptor 1 [K05096; EC 2.7.10.1]
- FLT4 (120759203): vascular endothelial growth factor receptor 3 isoform X1 [K05097; EC 2.7.10.1]
- KDR (120753051): vascular endothelial growth factor receptor 2 isoform X1 [K05098; EC 2.7.10.1]
- MET (120752306): hepatocyte growth factor receptor [K05099; EC 2.7.10.1]
- VEGFA (120749965): vascular endothelial growth factor A, long form isoform X2 [K05448]
- VEGFD (120748706): vascular endothelial growth factor C/D [K05449]
- VEGFC (120752896): vascular endothelial growth factor C/D [K05449]
- PDGFD (120749255): platelet-derived growth factor D isoform X1 [K05450]
- PDGFC (120752838): platelet-derived growth factor C [K05450]
- IGF1 (120752390): insulin-like growth factor 1 [K05459]
- HGF (120751911): hepatocyte growth factor isoform X1 [K05460]
- LAMC1 (120756344): laminin, gamma 1 [K05635]
- LAMB1 (120751482): laminin, beta 1 [K05636]
- LAMA1 (120749615): laminin subunit alpha-1 isoform X1 [K05637]
- LAMA2 (120751179): laminin subunit alpha-2 isoform X1 [K05637]
- 120758534: actin, cytoplasmic type 5 [K05692]
- ACTB (120759701): actin, cytoplasmic 1 [K05692]
- ACTG1 (120760819): actin, cytoplasmic 2 [K05692]
- ACTN1 (120753895): alpha-actinin-1 isoform X2 [K05699]
- VCL (120755582): vinculin isoform X1 [K05700]
- FYN (120749766): tyrosine-protein kinase Fyn isoform X1 [K05703; EC 2.7.10.2]
- FGR (120763110): tyrosine-protein kinase Fgr isoform X1 [K05703; EC 2.7.10.2]
- SRC (120760123): proto-oncogene tyrosine-protein kinase Src isoform X1 [K05704; EC 2.7.10.2]
- FN1 (120755371): fibronectin isoform X1 [K05717]
- ITGB1 (120749084): integrin beta-1 isoform X1 [K05719]
- PTK2 (120762784): focal adhesion kinase 1 isoform X1 [K05725; EC 2.7.10.2]
- BCAR1 (120757726): breast cancer anti-estrogen resistance protein 1 isoform X1 [K05726]
- 120747838: LOW QUALITY PROTEIN: proto-oncogene vav-like [K05730]
- VAV3 (120756567): guanine nucleotide exchange factor VAV3 isoform X1 [K05730]
- VAV2 (120761615): guanine nucleotide exchange factor VAV2 isoform X2 [K05730]
- 120750162: serine/threonine-protein kinase PAK 3-like [K05733; EC 2.7.11.1]
- 120761930: serine/threonine-protein kinase PAK 3-like [K05733; EC 2.7.11.1]
- 120761941: serine/threonine-protein kinase PAK 3-like [K05733; EC 2.7.11.1]
- PAK3 (120762161): serine/threonine-protein kinase PAK 3 [K05733; EC 2.7.11.1]
- 120764542: LOW QUALITY PROTEIN: serine/threonine-protein kinase PAK 3-like [K05733; EC 2.7.11.1]
- 120764589: serine/threonine-protein kinase PAK 3-like [K05733; EC 2.7.11.1]
- 120765810: serine/threonine-protein kinase PAK 3-like [K05733; EC 2.7.11.1]
- 120765811: serine/threonine-protein kinase PAK 3-like [K05733; EC 2.7.11.1]
- 120765814: serine/threonine-protein kinase PAK 1-like [K05733; EC 2.7.11.1]
- 120765826: serine/threonine-protein kinase PAK 3-like [K05733; EC 2.7.11.1]
- 120765827: serine/threonine-protein kinase PAK 3-like [K05733; EC 2.7.11.1]
- 120765828: serine/threonine-protein kinase PAK 3-like [K05733; EC 2.7.11.1]
- 120765834: serine/threonine-protein kinase PAK 3-like [K05733; EC 2.7.11.1]
- 120765835: serine/threonine-protein kinase PAK 3-like [K05733; EC 2.7.11.1]
- 120765841: serine/threonine-protein kinase PAK 1-like [K05733; EC 2.7.11.1]
- PAK4 (120747832): serine/threonine-protein kinase PAK 4 [K05734; EC 2.7.11.1]
- PAK6 (120753710): serine/threonine-protein kinase PAK 6 isoform X1 [K05735; EC 2.7.11.1]
- PXN (120760535): paxillin isoform X1 [K05760]
- COL1A2 (120762707): collagen alpha-2(I) chain [K06236]
- COL4A4 (120757321): collagen alpha-4(IV) chain isoform X3 [K06237]
- COL4A3 (120757322): collagen alpha-3(IV) chain [K06237]
- COL4A5 (120761951): collagen alpha-5(IV) chain [K06237]
- COL4A6 (120761953): collagen alpha-6(IV) chain isoform X1 [K06237]
- COL4A2 (120764857): collagen alpha-2(IV) chain [K06237]
- COL4A1 (120764865): collagen alpha-1(IV) chain [K06237]
- COL6A2 (120754998): collagen alpha-2(VI) chain isoform X1 [K06238]
- COL6A1 (120755061): collagen alpha-1(VI) chain [K06238]
- COL6A3 (120755124): collagen alpha-3(VI) chain isoform X1 [K06238]
- LAMA3 (120757457): laminin, alpha 3/5 [K06240]
- LAMA5 (120759952): laminin, alpha 3/5 [K06240]
- LAMA4 (120749909): laminin, alpha 4 [K06241]
- 120758180: LOW QUALITY PROTEIN: laminin subunit beta-2-like [K06243]
- LAMB3 (120762820): laminin, beta 3 [K06244]
- LAMB4 (120751483): laminin, beta 4 [K06245]
- LAMC2 (120756695): laminin, gamma 2 [K06246]
- LAMC3 (120761703): laminin, gamma 3 [K06247]
- CHAD (120760911): chondroadherin [K06248]
- RELN (120751478): reelin [K06249; EC 3.4.21.-]
- SPP1 (120752913): secreted phosphoprotein 1 [K06250]
- VTN (120761301): vitronectin [K06251]
- TNR (120756883): tenascin-R isoform X1 [K06252]
- TNC (120761825): tenascin isoform X2 [K06252]
- 120764783: tenascin-X-like isoform X3 [K06252]
- IBSP (120753278): integrin binding sialoprotein [K06253]
- PPP1CA (120748088): serine/threonine-protein phosphatase PP1-alpha catalytic subunit [K06269; EC 3.1.3.16]
- PPP1CB (120749759): serine/threonine-protein phosphatase PP1-beta catalytic subunit isoform X1 [K06269; EC 3.1.3.16]
- PPP1CC (120760480): serine/threonine-protein phosphatase PP1-gamma catalytic subunit [K06269; EC 3.1.3.16]
- PPP1R12A (120752392): LOW QUALITY PROTEIN: protein phosphatase 1 regulatory subunit 12A [K06270]
- TLN2 (120758562): talin-2 isoform X1 [K06271]
- TLN1 (120765052): talin-1 isoform X1 [K06271]
- ILK (120748453): integrin-linked protein kinase [K06272; EC 2.7.11.1]
- ZYX (120747737): zyxin isoform X1 [K06273]
- 120748267: vasodilator-stimulated phosphoprotein-like [K06274]
- PARVB (120751590): parvin [K06275]
- PARVG (120752378): parvin [K06275]
- PDPK1 (120759544): 3-phosphoinositide-dependent protein kinase 1 isoform X1 [K06276; EC 2.7.11.1]
- RAPGEF1 (120761610): Rap guanine nucleotide exchange factor 1 [K06277]
- CAV1 (120751933): caveolin-1 [K06278]
- SHC1 (120764204): SHC-transforming protein 1 [K06279]
- ITGA2B (120763589): integrin alpha-IIb [K06476]
- ITGA1 (120765242): integrin alpha-1 [K06480]
- ITGA2 (120765354): integrin alpha-2 [K06481]
- ITGA3 (120748082): LOW QUALITY PROTEIN: integrin alpha-3 [K06482]
- ITGA4 (120754962): integrin alpha-4 [K06483]
- ITGA6 (120754919): integrin alpha-6 isoform X1 [K06485]
- ITGAV (120754943): integrin alpha-V [K06487]
- ITGB3 (120763837): integrin beta-3 isoform X1 [K06493]
- ITGB4 (120760928): integrin beta-4 isoform X1 [K06525]
- ITGA7 (120764404): integrin alpha-7 isoform X2 [K06583]
- ITGA8 (120759826): integrin alpha-8 [K06584]
- ITGA9 (120748889): integrin alpha-9 isoform X1 [K06585]
- ITGA11 (120758953): integrin alpha-11 [K06587]
- ITGB5 (120755010): integrin beta-5 [K06588]
- ITGB6 (120754992): integrin beta-6 [K06589]
- ITGB8 (120751760): integrin beta-8 [K06591]
- RAP1B (120751456): Ras-related protein Rap-1B [K07836]
- RAC2 (120751425): ras-related C3 botulinum toxin substrate 2 isoform X1 [K07860]
- RAC3 (120760855): ras-related C3 botulinum toxin substrate 3 [K07861]
- COL9A2 (120747997): collagen alpha-2(IX) chain [K08131]
- COL9A1 (120750195): collagen alpha-1(IX) chain isoform X2 [K08131]
- COL9A3 (120760260): collagen alpha-3(IX) chain [K08131]
- CCND2 (120752269): G1/S-specific cyclin-D2 [K10151]
- CCND3 (120762882): G1/S-specific cyclin-D3 [K10152]
- MYL2 (120760725): myosin regulatory light chain 2, ventricular/cardiac muscle isoform [K10351]
- PPP1R12B (120762862): protein phosphatase 1 regulatory subunit 12B isoform X1 [K12329]
- MYL9 (120760134): myosin regulatory light polypeptide 9 [K12755]
- MYL10 (120761219): myosin regulatory light chain 10 [K12756]
- 120758110: myosin regulatory light chain 2, smooth muscle minor isoform isoform X1 [K12757]
- 120758125: myosin regulatory light chain 2, smooth muscle minor isoform [K12757]
- CAV2 (120752225): caveolin-2 [K12958]
- CAV3 (120758480): caveolin-3 [K12959]
- DOCK1 (120755744): dedicator of cytokinesis protein 1 isoform X1 [K13708]
- ARHGAP5 (120753877): rho GTPase-activating protein 5 [K13709]
- 120748498: baculoviral IAP repeat-containing protein 2/3 [K16060]
- THBS1 (120754021): thrombospondin-1 [K16857]
- PGF (120754669): placenta growth factor [K16859]
- PDGFB (120752068): platelet-derived growth factor subunit B [K17386]
- ROCK2 (120750590): rho-associated protein kinase 2 isoform X1 [K17388; EC 2.7.11.39]
- SHC2 (120763362): SHC-transforming protein 2 [K17447]
- SHC3 (120765905): SHC-transforming protein 3 [K17448]
- SHC4 (120758926): SHC-transforming protein 4 [K17449]
- PRKCB (120759616): protein kinase C beta type isoform X1 [K19662; EC 2.7.11.13]
- COL2A1 (120764383): collagen alpha-1(II) chain [K19719]
- EMP1 (120751404): epithelial membrane protein 1 [K26255]
- EMP2 (120759831): epithelial membrane protein 2 [K26256]
- FLNB (120758325): filamin-B [K27392]
